Coenzyme metabolism > NAD/NADP biosynthesis > de-novo pathway > quinolinate phosphoribosyl transferase
Chenopodium quinoa, MapMan bin assignment (MapMan store resource 546)

Identifier: 7.9.1.3
Parent bin: Coenzyme metabolism > NAD/NADP biosynthesis > de-novo pathway

Genes assigned to this bin (2):
- aur62017725-ra
- aur62032955-ra
